L-phenylalanine biosynthesis in Nitrosomonas halophila

Class: Amino-acid biosynthesis. Proteins placed by automatic annotation (unreviewed entries).

Sub-pathway: phenylpyruvate from prephenate
Step 1 of 1: prephenate dehydratase (EC 4.2.1.51); chorismate mutase (EC 5.4.99.5). Genes: SAMN05421881_100728 (A0A1H3E5X9)
  prephenate + H(+) = 3-phenylpyruvate + CO2 + H2O [RHEA:21648]
  chorismate = prephenate [RHEA:13897]
